One subsystem of EMBL GEMs Lactobacillus heilongjiangensis DSM 28069, a genome-scale metabolic model of Lactobacillus heilongjiangensis DSM 28069: 67 reactions and 45 genes.
The model file names no subsystems; reactions are grouped by the subsystem or pathway that their identifiers have in BiGG, VMH, KEGG or MetaCyc, so a group may be only a fragment of its pathway.

- Apoprotein + CoA -> Acyl carrier protein + H+ + Adenosine 3',5'-bisphosphate in the cytosol. Acyl-carrier protein synthase (EC 2.7.8.7), encoded by WP_041501301.1.
- 4-amino-4-deoxychorismate -> 4-Aminobenzoate + H+ + Pyruvate in the cytosol. 4-aminobenzoate synthase (EC 4.1.3.38), encoded by WP_082330714.1.
- D-Ribulose 5-phosphate -> 3,4-dihydroxy-2-butanone 4-phosphate + Formate + H+ in the cytosol. 3,4-Dihydroxy-2-butanone-4-phosphate synthase (EC 4.1.99.12), encoded by WP_041501860.1.
- 4-(1-D-Ribitylamino)-5-aminouracil + 3,4-dihydroxy-2-butanone 4-phosphate -> 6,7-Dimethyl-8-(1-D-ribityl)lumazine + 2 H2O + Phosphate in the cytosol. Riboflavin synthase (EC 2.5.1.78), encoded by WP_041501861.1 or (WP_041501859.1 and WP_041501861.1).
- 2 6,7-Dimethyl-8-(1-D-ribityl)lumazine -> 4-(1-D-Ribitylamino)-5-aminouracil + Riboflavin in the cytosol. Riboflavin synthase (EC 2.5.1.9), encoded by WP_041501861.1 or (WP_041501859.1 and WP_041501861.1).
- ATP + Riboflavin -> ADP + FMN + H+ in the cytosol. Riboflavin kinase (EC 2.7.1.26), encoded by WP_041501781.1 or WP_053085053.1.
- ATP + FMN + H+ -> FAD + Diphosphate in the cytosol. FMN adenylyltransferase (EC 2.7.7.2), encoded by WP_041501781.1.
- FMN + H+ + NADH -> Reduced FMN + NAD+ in the cytosol. FMN reductase (EC 1.5.1.42), encoded by WP_041499143.1 or WP_041499279.1.
- FMN + H+ + NADPH -> Reduced FMN + NADP+ in the cytosol. FMN reductase (EC 1.5.1.39), encoded by WP_041499279.1.
- ATP + Dihydropteroate + L-Glutamate -> ADP + 7,8-Dihydrofolate + H+ + Phosphate in the cytosol. Dihydrofolate synthase (EC 6.3.2.17), encoded by WP_041499496.1 or WP_082330678.1.
- 7,8-Dihydrofolate + H+ + NADPH <-> NADP+ + 5,6,7,8-Tetrahydrofolate in the cytosol. Dihydrofolate reductase (EC 1.5.1.3), encoded by WP_041501589.1.
- Oxidized glutathione + H+ + NADPH <-> 2 Reduced glutathione + NADP+ in the cytosol. Glutathione oxidoreductase (EC 1.8.1.7), encoded by WP_041501788.1.
- Formaldehyde + Reduced glutathione <-> Hydroxymethylglutathione in the cytosol. Formaldehyde glutathione ligase (spontaneous) (EC 4.4.1.22), spontaneous (no gene).
- Hydroxymethylglutathione + NAD+ <-> S-Formylglutathione + H+ + NADH in the cytosol. Formaldehyde dehydrogenase (EC 1.1.1, 1.1.1.284), encoded by WP_041500726.1.
- S-Formylglutathione + H2O -> Formate + Reduced glutathione + H+ in the cytosol. S-Formylglutathione hydralase (EC 3.1.2.12), encoded by WP_041498874.1 or WP_041499384.1.
- GTP + H2O -> 2-Amino-4-hydroxy-6-(erythro-1,2,3-trihydroxypropyl)dihydropteridine triphosphate + Formate + H+ in the cytosol. GTP cyclohydrolase I (EC 3.5.4.16), no gene assigned.
- 2-Amino-4-hydroxy-6-(erythro-1,2,3-trihydroxypropyl)dihydropteridine triphosphate + H2O -> Dihydroneopterin monophosphate + H+ + Diphosphate in the cytosol. Dihydroneopterin triphosphate pyrophosphatase (EC 3.6.1.67), encoded by WP_041499783.1 or WP_041501609.1.
- Dihydroneopterin monophosphate + H2O -> Dihydroneopterin + Phosphate in the cytosol. Dihydroneopterin monophosphate dephosphorylase (EC 3.6.1.-), encoded by WP_041500820.1 or WP_041501609.1.
- GTP + 3 H2O -> 2,5-Diamino-6-(ribosylamino)-4-(3H)-pyrimidinone 5'-phosphate + Formate + 2 H+ + Diphosphate in the cytosol. GTP cyclohydrolase II (25drapp) (EC 3.5.4.25), encoded by WP_041501860.1.
- 2,5-Diamino-6-(ribosylamino)-4-(3H)-pyrimidinone 5'-phosphate + H+ + H2O -> 5-Amino-6-(5'-phosphoribosylamino)uracil + Ammonium in the cytosol. Diaminohydroxyphosphoribosylaminopryrimidine deaminase (25drapp) (EC 3.5.4.26), no gene assigned.
- 5-Amino-6-(5'-phosphoribosylamino)uracil + H+ + NADPH -> 5-Amino-6-(5'-phosphoribitylamino)uracil + NADP+ in the cytosol. 5-amino-6-(5-phosphoribosylamino)uracil reductase (EC 1.1.1.193), encoded by WP_082330656.1.
- 5-Amino-6-(5'-phosphoribitylamino)uracil + H2O -> 4-(1-D-Ribitylamino)-5-aminouracil + Phosphate in the cytosol. Pyrimidine phosphatase (EC 3.1.3.-), no gene assigned.
- ATP + GTP -> AMP + Guanosine 3'-diphosphate 5'-triphosphate + H+ in the cytosol. GTP diphosphokinase (EC 2.7.6.5), encoded by WP_041500561.1 or WP_041501078.1.
- Guanosine 3'-diphosphate 5'-triphosphate + H2O -> GTP + Diphosphate in the cytosol. Guanosine 3'-diphosphate 5'-triphosphate 3'-diphosphatase (EC 3.1.7.2), no gene assigned.
- 4-Methyl-5-(2-hydroxyethyl)-thiazole + ATP -> 4-Methyl-5-(2-phosphoethyl)-thiazole + ADP + H+ in the cytosol. Hydroxyethylthiazole kinase (EC 2.7.1.50), no gene assigned.
- 2-Methyl-4-amino-5-hydroxymethylpyrimidine diphosphate + 4-Methyl-5-(2-phosphoethyl)-thiazole + H+ -> Diphosphate + Thiamin monophosphate in the cytosol. Thiamine-phosphate diphosphorylase (EC 2.5.1.3), encoded by WP_041499159.1.
- ATP + Thiamin monophosphate -> ADP + Thiamine diphosphate in the cytosol. Thiamine-phosphate kinase (EC 2.7.4.16), no gene assigned.
- 2 H2O + Thiamine diphosphate -> H+ + 2 Phosphate + Thiamin in the cytosol. Acidphosphatase (EC 3.1.3.2), no gene assigned.
- 4-Amino-5-hydroxymethyl-2-methylpyrimidine + ATP -> 4-Amino-2-methyl-5-phosphomethylpyrimidine + ADP + H+ in the cytosol. Hydroxymethylpyrimidine kinase (ATP) (EC 2.7.1.49), encoded by WP_041499159.1.
- 4-Amino-2-methyl-5-phosphomethylpyrimidine + ATP -> 2-Methyl-4-amino-5-hydroxymethylpyrimidine diphosphate + ADP in the cytosol. Phosphomethylpyrimidine kinase (EC 2.7.4.7), encoded by WP_041499159.1.
- 2-Methyl-4-amino-5-hydroxymethylpyrimidine diphosphate + H2O -> 4-Amino-2-methyl-5-phosphomethylpyrimidine + H+ + Phosphate in the cytosol. 2-Methyl-4-amino-5-hydroxymethylpyrimidine diphosphatase, encoded by WP_041499388.1 or WP_041501826.1.
- Chorismate <-> Isochorismate in the cytosol. Isochorismate synthase (EC 5.4.4.2), no gene assigned.
- Isopentenyl diphosphate <-> Dimethylallyl diphosphate in the cytosol. Isopentenyl-diphosphate D-isomerase (EC 5.3.3.2), encoded by WP_041501042.1.
- Dimethylallyl diphosphate + Isopentenyl diphosphate -> Geranyl diphosphate + Diphosphate in the cytosol. Dimethylallyltranstransferase (EC 2.5.1.1), encoded by WP_041499609.1.
- Geranyl diphosphate + Isopentenyl diphosphate -> Farnesyl diphosphate + Diphosphate in the cytosol. Geranyltranstransferase (EC 2.5.1.10), encoded by WP_041499609.1.
- Farnesyl diphosphate + 5 Isopentenyl diphosphate -> All-trans-Octaprenyl diphosphate + 5 Diphosphate in the cytosol. Octaprenyl pyrophosphate synthase (EC 2.5.1.90), no gene assigned.
- 1,4-Dihydroxy-2-naphthoate + All-trans-Octaprenyl diphosphate -> 2-Demethylmenaquinone 8 + CO2 + H+ + Diphosphate in the cytosol. 1,4-dihydroxy-2-naphthoate octaprenyltransferase, encoded by WP_041498978.1.
- 2-Demethylmenaquinone 8 + S-Adenosyl-L-methionine -> S-Adenosyl-L-homocysteine + H+ + Menaquinone 8 in the cytosol. S-adenosylmethione:2-demethylmenaquinone methyltransferase, no gene assigned.
- Farnesyl diphosphate + 8 Isopentenyl diphosphate -> 8 Diphosphate + Undecaprenyl diphosphate in the cytosol. Undecaprenyl diphosphate synthase (EC 2.5.1, 2.5.1.31, 2.5.1.), no gene assigned.
- 3-Methyl-2-oxobutanoate + H2O + 5,10-Methylenetetrahydrofolate -> 2-Dehydropantoate + 5,6,7,8-Tetrahydrofolate in the cytosol. 3-methyl-2-oxobutanoate hydroxymethyltransferase (EC 2.1.2.11), no gene assigned.
- 2-Dehydropantoate + H+ + NADPH -> NADP+ + (R)-Pantoate in the cytosol. 2-dehydropantoate 2-reductase (EC 1.1.1.169), encoded by WP_041499208.1.
- Beta-Alanine + ATP + (R)-Pantoate -> AMP + H+ + (R)-Pantothenate + Diphosphate in the cytosol. Pantothenate synthase (EC 6.3.2.1), no gene assigned.
- ATP + (R)-Pantothenate -> D-4'-Phosphopantothenate + ADP + H+ in the cytosol. Pantothenate kinase (EC 2.7.1.33), encoded by WP_041500139.1 or WP_041500748.1.
- D-4'-Phosphopantothenate + CTP + L-Cysteine -> N-((R)-4-Phosphopantothenoyl)-L-cysteine + CMP + H+ + Diphosphate in the cytosol. Phosphopantothenate-cysteine ligase (EC 6.3.2.5), encoded by WP_041499282.1.
- N-((R)-4-Phosphopantothenoyl)-L-cysteine + H+ -> CO2 + Pantetheine 4'-phosphate in the cytosol. Phosphopantothenoylcysteine decarboxylase (EC 4.1.1.36), encoded by WP_041499282.1.
- ATP + H+ + Pantetheine 4'-phosphate -> Dephospho-CoA + Diphosphate in the cytosol. Pantetheine-phosphate adenylyltransferase (EC 2.7.7.3), encoded by WP_041499433.1.
- ATP + Dephospho-CoA -> ADP + CoA + H+ in the cytosol. Dephospho-CoA kinase (EC 2.7.1.24), encoded by WP_041499536.1.
- H2O + NAD+ -> AMP + 2 H+ + NMN in the cytosol. NAD diphosphatase (EC 3.6.1.9), encoded by WP_041500633.1.
- ATP + H+ + NMN -> NAD+ + Diphosphate in the cytosol. Nicotinamide-nucleotide adenylyltransferase (EC 2.7.7.18), encoded by WP_041499552.1.
- ATP + NAD+ -> ADP + H+ + NADP+ in the cytosol. NAD kinase (EC 2.7.1.23), encoded by WP_041500562.1.
- H2O + NAD+ -> ADPribose + H+ + Nicotinamide in the cytosol. NAD nucleosidase (EC 3.5.1.-), no gene assigned.
- H2O + Nicotinamide -> Nicotinate + Ammonium in the cytosol. Nicotinamidase (EC 3.5.1.19), encoded by WP_041498963.1 or WP_041501178.1.
- H2O + NADP+ -> NAD+ + Phosphate in the cytosol. NADP phosphatase (EC 3.1.3.-), no gene assigned.
- ATP + Deamino-NAD+ + Ammonium -> AMP + H+ + NAD+ + Diphosphate in the cytosol. NAD synthase (nh3) (EC 6.3.1.5), encoded by WP_041500671.1.
- ATP + N Ribosylnicotinamide C11H15N2O5 -> ADP + H+ + NMN in the cytosol. Ribosylnicotinamide kinase (EC 2.7.1.22), no gene assigned.
- 2-Succinyl-6-hydroxy-2,4-cyclohexadiene-1-carboxylate -> H2O + O-Succinylbenzoate in the cytosol. O-succinylbenzoate-CoA synthase (EC 4.2.1.113), no gene assigned.
- ATP + CoA + O-Succinylbenzoate -> AMP + Diphosphate + O-Succinylbenzoyl-CoA in the cytosol. O-succinylbenzoate-CoA ligase (EC 6.2.1.26), encoded by WP_041501241.1.
- O-Succinylbenzoyl-CoA -> CoA + 1,4-Dihydroxy-2-naphthoate in the cytosol. Naphthoate synthase (EC 4.1.3.36), no gene assigned.
- 4-Hydroxy-L-threonine + ATP -> ADP + H+ + O-Phospho-4-hydroxy-L-threonine in the cytosol. 4-Hydroxy-L-threonine kinase (EC 2.7.1), no gene assigned.
- H2O + O-Phospho-4-hydroxy-L-threonine -> 4-Hydroxy-L-threonine + Phosphate in the cytosol. 4-Hydroxy-L-threonine synthase (EC 4.2.3.1), encoded by WP_041498869.1.
- D-Alanine + Pyridoxal 5'-phosphate -> Pyridoxamine 5'-phosphate + Pyruvate in the cytosol. D-alanine transaminase, encoded by WP_041500805.1.
- H2O + Pyridoxamine 5'-phosphate -> Phosphate + Pyridoxamine in the cytosol. Hypothetical enyme (EC 3.1.3.74), encoded by WP_041501561.1.
- L-Alanine + Pyridoxal 5'-phosphate -> Pyridoxamine 5'-phosphate + Pyruvate in the cytosol. Alanine transaminase, encoded by WP_041500805.1.
- H2O + Pyridoxine 5'-phosphate -> Phosphate + Pyridoxine in the cytosol. Pyridoxine 5-phosphate phosphatase (EC 3.1.3.74), encoded by WP_041499356.1 or WP_041501561.1.
- ATP + Pyridoxine -> ADP + H+ + Pyridoxine 5'-phosphate in the cytosol. Pyridoxine kinase (EC 2.7.1.35), no gene assigned.
- ATP + Pyridoxal -> ADP + H+ + Pyridoxal 5'-phosphate in the cytosol. Pyridoxal kinase (EC 2.7.1.35), no gene assigned.
- H2O + Pyridoxal 5'-phosphate -> Phosphate + Pyridoxal in the cytosol. Pyridoxal 5-phosphate phosphatase (EC 3.1.3.74), encoded by WP_041499356.1 or WP_041499388.1 or WP_041501561.1 or WP_041501826.1.

Subsystem: Cofactor and Prosthetic Group Biosynthesis